A KEGG organism pathway
Organism: Xanthomonas axonopodis Xac29-1 (Prokaryotes > Bacteria > other Gammaproteobacteria > Xanthomonas)
Genes are placed on KEGG's reference pathway by orthology. The organism may not use every step.
Only part of this genome's gene assignments is listed here.

Interactions and regulation (reference wiring, genes placed by orthology):
UDPMurNAc(oyl-L-Ala-D-gamma-Glu-L-Lys-D-Ala-D-Ala) inhibits XAC29_16095 [ampR].
XAC29_16095 [ampR] represses expression of XAC29_15555 [ampC].
XAC29_06725 [nagZ] indirectly inhibits XAC29_16095 [ampR].
XAC29_15555 [ampC] inhibits beta-Lactam antibiotics.
beta-Lactam antibiotics inhibits XAC29_17250 [mrcA], XAC29_03345 [mrdA], XAC29_03950 [ftsI] and the complex of XAC29_16955 [acrB] + XAC29_17635 [tolC].
XAC29_16090 [penP] inhibits beta-Lactam antibiotics.

Genes:
XAC29_06725: beta-hexosaminidase [K01207; EC 3.2.1.52]
XAC29_15555: beta-lactamase precursor [K01467; EC 3.5.2.6]
XAC29_03950: penicillin-binding protein 3 [K03587; EC 3.4.16.4]
XAC29_17250: penicillin-binding protein 1A [K05366; EC 2.4.99.28, 3.4.16.4]
XAC29_03345: penicillin-binding protein 2 [K05515; EC 3.4.16.4]
XAC29_17635: TolC family type I secretion outer membrane protein [K12340]
XAC29_16090: beta lactamase [K17836; EC 3.5.2.6]
XAC29_16095: LysR family transcriptional regulator [K17850]
XAC29_16955: acriflavin resistance protein [K18138]

The pathway described above: beta-Lactam resistance - Xanthomonas axonopodis Xac29-1
KEGG pathway xao01501
Class: Human Diseases > Drug resistance: antimicrobial

Modules complete in this genome:
beta-Lactam resistance, Bla system (M00627)
